FMN biosynthesis in Xylaria flabelliformis

Class: Cofactor biosynthesis. Proteins placed by automatic annotation (unreviewed entries).

Sub-pathway: FMN from riboflavin (ATP route)
Step 1 of 1: riboflavin kinase (EC 2.7.1.26). Genes: FHL15_010391 (A0A553HL87), FHL15_003483 (A0A553I5P6)
  riboflavin + ATP = FMN + ADP + H(+) [RHEA:14357]
